Organism: Stemphylium lycopersici. Proteins placed by automatic annotation (unreviewed entries).

Sub-pathway: L-serine from 3-phospho-D-glycerate
Step 1 of 3: phosphoglycerate dehydrogenase (EC 1.1.1.95); 2-oxoglutarate reductase (EC 1.1.1.399). Genes: DDE83_007998 (A0A364MUH0)
  (2R)-3-phosphoglycerate + NAD(+) = 3-phosphooxypyruvate + NADH + H(+) [RHEA:12641]
  (R)-2-hydroxyglutarate + NAD(+) = 2-oxoglutarate + NADH + H(+) [RHEA:49612]
Step 2 of 3: phosphoserine transaminase (EC 2.6.1.52). Genes: DDE83_005802 (A0A364N0L6)
  O-phospho-L-serine + 2-oxoglutarate = 3-phosphooxypyruvate + L-glutamate [RHEA:14329]

Not placed at a step:
Other members. Genes: DDE83_006708 (A0A364MY88)

Pathway: L-serine biosynthesis (amino-acid biosynthesis) in Stemphylium lycopersici.
